Organism: Macaca mulatta

Ligands in cell-cell communication lists:
1. APP (Amyloid-beta precursor protein (Fragment)): listed by ConnectomeDB2025; inferred from the human pair; PMID 16118793
2. CCN3: listed by ConnectomeDB2025; inferred from the human pair; PMID 12050162, 24308033
3. CNTN1: listed by ConnectomeDB2025; inferred from the human pair; PMID 14567914
4. CNTN6: listed by ConnectomeDB2025; inferred from the human pair; PMID 15082708
5. COMP: listed by ConnectomeDB2025; inferred from the human pair; PMID 29981303
6. DLK1: listed by ConnectomeDB2025; inferred from the human pair; PMID 21419176
7. DLK2: listed by ConnectomeDB2025; inferred from the human pair; PMID 21419176
8. DLL1: listed by ConnectomeDB2025; inferred from the human pair; PMID 11006133, 30289388, 32820046, 9819428
9. DLL4: listed by ConnectomeDB2025; inferred from the human pair; PMID 11739188, 16219802, 30289388, 32820046
10. EGFL7: listed by ConnectomeDB2025; inferred from the human pair; PMID 19503073
11. JAG1: listed by ConnectomeDB2025; inferred from the human pair; PMID 11006133, 32820046, 7697721
12. JAG2: listed by ConnectomeDB2025; inferred from the human pair; PMID 11006133, 32820046
13. MFAP2: listed by ConnectomeDB2025; inferred from the human pair; PMID 16492672
14. MFAP5: listed by ConnectomeDB2025; inferred from the human pair; PMID 16492672
15. THBS4: listed by ConnectomeDB2025; inferred from the human pair; PMID 23615612

Receptor: NOTCH1